Organism: Kluyvera genomosp. 2. Proteins placed by automatic annotation (unreviewed entries).

Sub-pathway: L-leucine from 3-methyl-2-oxobutanoate
Step 1 of 4: 2-isopropylmalate synthase (EC 2.3.3.13). Genes: leuA (C8256_07285, A0A2T2Y4I4)
  3-methyl-2-oxobutanoate + acetyl-CoA + H2O = (2S)-2-isopropylmalate + CoA + H(+) [RHEA:21524]
Step 2 of 4: 3-isopropylmalate dehydratase (EC 4.2.1.33). Genes: leuD (C8256_07270, A0A2T2Y4H4), leuC (C8256_07275, A0A2T2Y4H6)
  (2R,3S)-3-isopropylmalate = (2S)-2-isopropylmalate [RHEA:32287]
Step 3 of 4: 3-isopropylmalate dehydrogenase (EC 1.1.1.85). Genes: leuB (C8256_07280, A0A2T2Y4S4)
  (2R,3S)-3-isopropylmalate + NAD(+) = 4-methyl-2-oxopentanoate + CO2 + NADH [RHEA:32271]
Step 4 of 4: branched-chain-amino-acid transaminase (EC 2.6.1.42). Genes: ilvE (C8256_19895, A0A2T2XXP8)
  L-isoleucine + 2-oxoglutarate = (S)-3-methyl-2-oxopentanoate + L-glutamate [RHEA:24801]
  L-valine + 2-oxoglutarate = 3-methyl-2-oxobutanoate + L-glutamate [RHEA:24813]
  L-leucine + 2-oxoglutarate = 4-methyl-2-oxopentanoate + L-glutamate [RHEA:18321]

Pathway: L-leucine biosynthesis (amino-acid biosynthesis) in Kluyvera genomosp. 2.
